Organism: Homo sapiens

Predicted complexes listed under this subunit:
1. [this subunit], FIGLA [hu.MAP3]

Subunit: LHX8